# Two-component system - Pacificitalea manganoxidans
KEGG pathway cmag02020
Organism: Pacificitalea manganoxidans (Prokaryotes > Bacteria > Alphaproteobacteria > Pacificitalea)
The steps and any description are KEGG's general ones. This genome's genes are matched to them by orthology.
Class: Environmental Information Processing > Signal transduction

Two-component signal transduction systems enable bacteria to sense, respond, and adapt to changes in their environment or in their intracellular state. Each two-component system consists of a sensor protein-histidine kinase (HK) and a response regulator (RR). In the prototypical two-component pathway, the sensor HK phosphorylates its own conserved His residue in response to a signal(s) in the environment. Subsequently, the phosphoryl group of HK is transferred onto a specific Asp residue on the RR. The activated RR can then effect changes in cellular physiology, often by regulating gene expression. Two-component pathways thus often enable cells to sense and respond to stimuli by inducing changes in transcription.

Interactions and regulation (reference wiring, genes placed by orthology)
  Key: -> activation, -| inhibition, => induced expression, =| repressed expression, --- binding, -+- dissociation, ..> indirect effect, -/- lost interaction, ... state change.
  Orthophosphate is linked to CBW24_08975 [phoR] (relation type not given)
  CBW24_08975 [phoR] -> CBW24_09490 [phoB] (phosphorylation)
  Potassium cation is linked to CBW24_08745 [envZ] (relation type not given)
  CBW24_08745 [envZ] -> CBW24_14720 [ompR] (phosphorylation)
  CBW24_17230 [baeS] -> CBW24_17225 [baeR] (phosphorylation)
  CBW24_03385 [tctE] -> CBW24_03380 [tctD] (phosphorylation)
  CBW24_03380 [tctD] => CBW24_00420 [tctA] group (CBW24_00420 [tctA], CBW24_05840 [tctA], CBW24_05925 [tctA], CBW24_10395 [tctA], CBW24_15430 [tctA], CBW24_15450 [tctA], CBW24_15645 [tctA], CBW24_15880 [tctA], CBW24_15940 [tctA], CBW24_03365 [tctA], CBW24_17065 [tctA], CBW24_05875 [tctA], CBW24_17725 [tctA]); CBW24_00415 [tctB] group (CBW24_00415 [tctB], CBW24_15875 [tctB], CBW24_15945 [tctB], CBW24_03370 [tctB], CBW24_15455 [tctB]); CBW24_03375 [tctC] group (CBW24_03375 [tctC], CBW24_15420 [tctC], CBW24_15460 [tctC], CBW24_15870 [tctC], CBW24_05915 [tctC], CBW24_17070 [tctC], CBW24_05870 [tctC], CBW24_00410 [tctC])
  CBW24_14300 [glnD] -> CBW24_03180 [glnB]
  CBW24_03180 [glnB] -> CBW24_10585 [glnL]
  CBW24_10585 [glnL] -> CBW24_10580 [glnG] (phosphorylation)
  CBW24_10580 [glnG] => CBW24_11895 [glnA]/CBW24_11905 [glnA]/CBW24_03175 [glnA]
  Nitrogen is linked to CBW24_10585 [glnL] and CBW24_10575 [ntrY] (relation type not given)
  CBW24_10575 [ntrY] -> CBW24_10570 [ntrX] (phosphorylation)
  Succinate/(S)-Malate/L-Aspartate is linked to CBW24_09000 [dctB]/CBW24_10630 [dctB] (relation type not given)
  CBW24_09000 [dctB]/CBW24_10630 [dctB] -> CBW24_10625 [dctD] (phosphorylation)
  CBW24_02795 [chvG] -> CBW24_02790 [chvI] (phosphorylation)
  CBW24_08800 [cckA] -> CBW24_09295 [chpT] (phosphorylation)
  CBW24_09295 [chpT] -> CBW24_07670 [ctrA] (phosphorylation)
  CBW24_11330 [pleD] is linked to 3',5'-Cyclic diGMP (relation type not given)
  CBW24_00570 [regB] -> CBW24_00560 [regA] (phosphorylation)
  CBW24_00560 [regA] => CBW24_14395 [CYC]/CBW24_01360 [CYC]; CBW24_01030 [UQCRFS1]; CBW24_01025 [CYTB]; CBW24_01020 [CYC1]; CBW24_05945 [ccoN]; CBW24_05950 [ccoO]; CBW24_05955 [ccoQ]; CBW24_05960 [ccoP]; CBW24_05290 [cydA]; CBW24_05285 [cydB]

Genes
  CBW24_08975: two-component sensor histidine kinase [K07636; EC 2.7.13.3]
  CBW24_09490: phosphate regulon transcriptional regulatory protein PhoB [K07657]
  CBW24_09465: phosphonate ABC transporter substrate-binding protein [K02040]
  CBW24_08745: two-component sensor histidine kinase [K07638; EC 2.7.13.3]
  CBW24_14720: DNA-binding response regulator [K07659]
  CBW24_02755: serine protease [K04771; EC 3.4.21.107]
  CBW24_17230: hypothetical protein [K07642; EC 2.7.13.3]
  CBW24_17225: two-component system response regulator BaeR [K07664]
  CBW24_03385: sensor histidine kinase [K07649; EC 2.7.13.3]
  CBW24_03380: DNA-binding response regulator [K07774]
  CBW24_00420: tricarboxylate transporter [K07793]
  CBW24_05840: hypothetical protein [K07793]
  CBW24_05925: C4-dicarboxylate ABC transporter permease [K07793]
  CBW24_10395: hypothetical protein [K07793]
  CBW24_15430: hypothetical protein [K07793]
  CBW24_15450: C4-dicarboxylate ABC transporter permease [K07793]
  CBW24_15645: tricarboxylate transporter [K07793]
  CBW24_15880: transporter [K07793]
  CBW24_15940: tricarboxylate transporter [K07793]
  CBW24_03365: tripartite tricarboxylate transporter TctA [K07793]
  CBW24_17065: tricarboxylate transporter [K07793]
  CBW24_05875: C4-dicarboxylate ABC transporter permease [K07793]
  CBW24_17725: hypothetical protein [K07793]
  CBW24_00415: hypothetical protein [K07794]
  CBW24_15875: hypothetical protein [K07794]
  CBW24_15945: hypothetical protein [K07794]
  CBW24_03370: hypothetical protein [K07794]
  CBW24_15455: hypothetical protein [K07794]
  CBW24_03375: C4-dicarboxylate ABC transporter substrate-binding protein [K07795]
  CBW24_15420: hypothetical protein [K07795]
  CBW24_15460: hypothetical protein [K07795]
  CBW24_15870: transporter [K07795]
  CBW24_05915: 3-phosphoglycerate dehydrogenase [K07795]
  CBW24_17070: tricarboxylate transporter [K07795]
  CBW24_05870: C4-dicarboxylate ABC transporter substrate-binding protein [K07795]
  CBW24_00410: ABC transporter substrate-binding protein [K07795]
  CBW24_10700: heme A synthase [K02259; EC 1.17.99.9]
  CBW24_00005: chromosomal replication initiation protein DnaA [K02313]
  CBW24_02795: histidine kinase [K14980; EC 2.7.13.3]
  CBW24_02790: DNA-binding response regulator [K14981]
  CBW24_15525: TonB-dependent siderophore receptor [K19611]
  CBW24_08820: DNA-binding response regulator [K07684]
  CBW24_13510: LuxR family transcriptional regulator [K07782]
  CBW24_05400: Flp pilus assembly protein CpaB [K02279]
  CBW24_05395: general secretion pathway protein [K02280]
  CBW24_05385: pilus assembly protein CpaE [K02282]
  CBW24_05380: type II secretion system protein E [K02283; EC 7.4.2.8]
  CBW24_05375: pilus assembly protein TadB [K12510]
  CBW24_05370: pilus assembly protein TadC [K12511]
  CBW24_14300: [protein-PII] uridylyltransferase [K00990; EC 2.7.7.59]
  CBW24_03180: transcriptional regulator [K04751]
  CBW24_10585: PAS domain-containing sensor histidine kinase [K07708; EC 2.7.13.3]
  CBW24_10580: nitrogen regulation protein NR(I) [K07712]
  CBW24_11895: glutamine synthetase [K01915; EC 6.3.1.2]
  CBW24_11905: glutamine synthetase [K01915; EC 6.3.1.2]
  CBW24_03175: type I glutamate--ammonia ligase [K01915; EC 6.3.1.2]
  CBW24_10575: PAS domain-containing sensor histidine kinase [K13598; EC 2.7.13.3]
  CBW24_10570: sigma-54-dependent Fis family transcriptional regulator [K13599]
  CBW24_00245: acetyl-CoA acetyltransferase [K00626; EC 2.3.1.9]
  CBW24_01385: acetyl-CoA acetyltransferase [K00626; EC 2.3.1.9]
  CBW24_06960: acetyl-CoA acetyltransferase [K00626; EC 2.3.1.9]
  CBW24_02665: acetyl-CoA acetyltransferase [K00626; EC 2.3.1.9]
  CBW24_16140: acetyl-CoA acyltransferase [K00626; EC 2.3.1.9]
  CBW24_09000: two-component system sensor histidine kinase [K10125; EC 2.7.13.3]
  CBW24_10630: C4-dicarboxylate ABC transporter [K10125; EC 2.7.13.3]
  CBW24_10625: sigma-54-dependent Fis family transcriptional regulator [K10126]
  CBW24_01175: hypothetical protein [K13924; EC 2.1.1.80, 3.1.1.61]
  CBW24_12460: hypothetical protein [K13924; EC 2.1.1.80, 3.1.1.61]
  CBW24_11330: hypothetical protein [K02488; EC 2.7.7.65]
  CBW24_08800: hypothetical protein [K13587; EC 2.7.13.3]
  CBW24_09295: hypothetical protein [K13588]
  CBW24_07670: DNA-binding response regulator [K13584]
  CBW24_10620: C4-dicarboxylate ABC transporter [K11688]
  CBW24_17125: hypothetical protein [K11688]
  CBW24_10615: TRAP transporter permease DctQ [K11689]
  CBW24_10610: C4-dicarboxylate ABC transporter permease [K11690]
  CBW24_15995: C4-dicarboxylate ABC transporter permease [K11690]
  CBW24_07040: C4-dicarboxylate ABC transporter permease [K11690]
  CBW24_16105: hypothetical protein [K11690]
  CBW24_17135: C4-dicarboxylate ABC transporter permease [K11690]
  CBW24_17175: C4-dicarboxylate ABC transporter permease [K11690]
  CBW24_04205: C4-dicarboxylate ABC transporter [K11690]
  CBW24_17340: C4-dicarboxylate ABC transporter permease [K11690]
  CBW24_05750: hypothetical protein [K11690]
  CBW24_01635: hypothetical protein [K11690]
  CBW24_00570: two-component sensor histidine kinase [K15011; EC 2.7.13.3]
  CBW24_00560: two-component system response regulator [K15012]
  CBW24_01030: ubiquinol-cytochrome c reductase iron-sulfur subunit [K00411; EC 7.1.1.8]
  CBW24_01025: cytochrome b [K00412]
  CBW24_01020: cytochrome c1 [K00413]
  CBW24_14395: cytochrome c family protein [K08738]
  CBW24_01360: hypothetical protein [K08738]
  CBW24_05945: cytochrome-c oxidase, cbb3-type subunit I [K00404; EC 7.1.1.9]
  CBW24_05950: cytochrome-c oxidase, cbb3-type subunit II [K00405]
  CBW24_05955: CcoQ/FixQ family Cbb3-type cytochrome c oxidase assembly chaperone [K00407]
  CBW24_05960: cytochrome-c oxidase, cbb3-type subunit III [K00406]
  CBW24_05290: cytochrome ubiquinol oxidase subunit I [K00425; EC 7.1.1.7]
  CBW24_05285: cytochrome d ubiquinol oxidase subunit II [K00426; EC 7.1.1.7]
  CBW24_07295: transporter [K12340]
  CBW24_04255: sugar ABC transporter substrate-binding protein [K01991]
  CBW24_17500: sugar transporter [K01991]
  CBW24_02735: hypothetical protein [K25307; EC 3.1.3.48]
  CBW24_13505: N-acyl-L-homoserine lactone synthetase [K13061; EC 2.3.1.184]
  CBW24_14570: hybrid sensor histidine kinase/response regulator [K20975; EC 2.7.13.3]
